Target: AMMECR1
Organism: Homo sapiens
Evidence: text mining, prediction, high-throughput screens or automatic expansion of pathway diagrams; not curated as such by hand
Identifier: Q9Y4X0
Protein name: Nuclear protein AMMECR1

Text-mined or predicted regulation:
- ESR1 (Estrogen receptor) regulates transcription of AMMECR1 [HTRIdb, PAZAR, DoRothEA confidence D; PMID 18414489]
- Transcription factors without a cited paper, each regulates transcription of AMMECR1: FOS, FOXA1, STAT1 [PAZAR, DoRothEA confidence D]; ZNF197, ZNF766, ZNF83 [ReMap, DoRothEA confidence D]